Phospholipid metabolism in Rhodococcus coprophilus

Class: Lipid metabolism. Proteins placed by automatic annotation (unreviewed entries).

Other members. Genes: pgsA_1 (NCTC10994_00350, A0A2X4TN32), pgsA2 (NCTC10994_00864, A0A2X4TNT9)
